Transport, Outer Membrane Porin in Sphaerochaeta coccoides DSM 17374
Subsystem of EMBL GEMs Sphaerochaeta coccoides DSM 17374, a genome-scale metabolic model of Sphaerochaeta coccoides DSM 17374. It holds 26 reactions and 1 gene.
The model file names no subsystems; reactions are grouped by the subsystem or pathway that their identifiers have in BiGG, VMH, KEGG or MetaCyc, so a group may be only a fragment of its pathway.

1. LalaDgluMdapDala (pentapeptide) transport via diffusion (extracellular to periplasm)
   L-alanine-D-glutamate-meso-2,6-diaminoheptanedioate-D-alanine [extracellular space] <-> L-alanine-D-glutamate-meso-2,6-diaminoheptanedioate-D-alanine [periplasm]

2. Adenine transport via diffusion (extracellular to periplasm)
   Adenine [extracellular space] <-> Adenine [periplasm]

3. D-alanyl-D-alanine (DalaDala) transport via diffusion (extracellular to periplasm)
   D-Alanyl-D-alanine [extracellular space] <-> D-Alanyl-D-alanine [periplasm]

4. L-arginine transport via diffusion (extracellular to periplasm)
   L-Arginine [extracellular space] <-> L-Arginine [periplasm]

5. Cadmium (Cd+2) transport via diffusion (extracellular to periplasm)
   Cadmium [extracellular space] <-> Cadmium [periplasm]

6. Chitobiose transport via diffusion (extracellular to periplasm)
   N,N'-diacetylchitobiose [extracellular space] <-> N,N'-diacetylchitobiose [periplasm]

7. Copper (Cu+2) transport via diffusion (extracellular to periplasm)
   Cu2+ [extracellular space] <-> Cu2+ [periplasm]

8. D-arabinose transport via diffusion (extracellular to periplasm)
   D Arabinose [extracellular space] <-> D Arabinose [periplasm]
   Genes: WP_013739894.1

9. D-glucose 1-phosphate transport via diffusion
   D-Glucose 1-phosphate [extracellular space] <-> D-Glucose 1-phosphate [periplasm]

10. Glycero-3-phosphoethanolamine transport via diffusion (extracellular to periplasm)
   Sn-Glycero-3-phosphoethanolamine [extracellular space] <-> Sn-Glycero-3-phosphoethanolamine [periplasm]

11. D-galactose 1-phosphate transport via diffusion (extracellular to periplasm)
   Alpha-D-Galactose 1-phosphate [extracellular space] <-> Alpha-D-Galactose 1-phosphate [periplasm]

12. H2O transport via diffusion (extracellular to periplasm)
   H2O [extracellular space] <-> H2O [periplasm]
   Genes: none (spontaneous)

13. L-histidine transport via diffusion (extracellular to periplasm)
   L-Histidine [extracellular space] <-> L-Histidine [periplasm]

14. Hypoxanthine transport via diffusion (extracellular to periplasm)
   Hypoxanthine [extracellular space] <-> Hypoxanthine [periplasm]

15. Citrate transport via diffusion extracellular to periplasm
   Isocitrate [extracellular space] <-> Isocitrate [periplasm]

16. Potassium transport via diffusion (extracellular to periplasm)
   Potassium [extracellular space] <-> Potassium [periplasm]

17. Lactose transport via diffusion (extracellular to periplasm)
   Lactose [extracellular space] <-> Lactose [periplasm]

18. L-lysine transport via diffusion (extracellular to periplasm)
   L-Lysine [extracellular space] <-> L-Lysine [periplasm]

19. L-Lyxose transport via diffusion (extracellular to periplasm)
   L-Lyxose [extracellular space] <-> L-Lyxose [periplasm]

20. Melibiose transport via diffusion (extracellular to periplasm)
   Melibiose [extracellular space] <-> Melibiose [periplasm]

21. Magnesium (Mg+2) transport via diffusion (extracellular to periplasm)
   Magnesium [extracellular space] <-> Magnesium [periplasm]

22. Ammonia transport via diffusion (extracellular to periplasm)
   Ammonium [extracellular space] <-> Ammonium [periplasm]
   Genes: none (spontaneous)

23. Putrescine transport via diffusion (extracellular to periplasm)
   Putrescine [extracellular space] <-> Putrescine [periplasm]

24. Ribose transport via diffusion (extracellular to periplasm)
   D-Ribose [extracellular space] <-> D-Ribose [periplasm]

25. L-threonine transport via diffusion (extracellular to periplasm)
   L-Threonine [extracellular space] <-> L-Threonine [periplasm]

26. Zinc (Zn+2) transport via diffusion (extracellular to periplasm)
   Zinc [extracellular space] <-> Zinc [periplasm]